Wybutosine-tRNA(Phe) biosynthesis in Chloebia gouldiae

Class: tRNA modification. Proteins placed by automatic annotation (unreviewed entries).

Member: tRNA(Phe) 7-[(3-amino-3-carboxypropyl)-4-demethylwyosine(37)-N(4)]-methyltransferase (EC 2.1.1.282). Genes: DV515_00015451 (A0A3L8RV45)
  4-demethyl-7-[(3S)-3-amino-3-carboxypropyl]wyosine(37) in tRNA(Phe) + S-adenosyl-L-methionine = 7-[(3S)-3-amino-3-carboxypropyl]wyosine(37) in tRNA(Phe) + S-adenosyl-L-homocysteine + H(+) [RHEA:36635]
Member: tRNA(Phe) [7-(3-amino-3-carboxypropyl)wyosine(37)-O]-methyltransferase (EC 2.1.1.290); tRNA(Phe) {7-[3-amino-3-(methoxycarbonyl)propyl]wyosine(37)-N}-methoxycarbonyltransferase (EC 2.3.1.231). Genes: DV515_00016303 (A0A3L8RUA0)
  7-[(3S)-3-amino-3-carboxypropyl]wyosine(37) in tRNA(Phe) + S-adenosyl-L-methionine = 7-[(3S)-(3-amino-3-methoxycarbonyl)propyl]wyosine(37) in tRNA(Phe) + S-adenosyl-L-homocysteine [RHEA:36903]
  7-[(3S)-(3-amino-3-methoxycarbonyl)propyl]wyosine(37) in tRNA(Phe) + S-adenosyl-L-methionine + CO2 = wybutosine(37) in tRNA(Phe) + S-adenosyl-L-homocysteine + 2 H(+) [RHEA:37119]
